Protein biosynthesis > aminoacyl-tRNA synthetase activities > glutamyl-tRNA-dependent amidotransferase complex > component GatC
Dioscorea dumetorum, MapMan bin assignment (PLAZA 5.0)

Identifier: 17.2.8.3
Parent bin: Protein biosynthesis > aminoacyl-tRNA synthetase activities > glutamyl-tRNA-dependent amidotransferase complex

Genes assigned to this bin (1):
- DDU693G0721
